MapMan bin: Phytohormone action > abscisic acid > biosynthesis
Species: Solanum lycopersicum
Database: MapMan bin assignment (MapMan store resource 539)
Identifier: 11.1.1
Parent bin: Phytohormone action > abscisic acid
Child terms with annotated genes: Phytohormone action > abscisic acid > biosynthesis > zeaxanthin epoxidase (ABA1) (1); Phytohormone action > abscisic acid > biosynthesis > neoxanthin synthase (ABA4) (3); Phytohormone action > abscisic acid > biosynthesis > neoxanthin biosynthesis cofactor (NXD1) (1); Phytohormone action > abscisic acid > biosynthesis > neoxanthin cleavage protein (3); Phytohormone action > abscisic acid > biosynthesis > xanthoxin oxidase (ABA2) (2); Phytohormone action > abscisic acid > biosynthesis > xanthoxin oxidase molybdopterin sulfurase (ABA3) (1); Phytohormone action > abscisic acid > biosynthesis > abscisic aldehyde oxidase (6)

Phytohormone action > abscisic acid > biosynthesis > zeaxanthin epoxidase (ABA1) (1):
- ZEP (zeaxanthin epoxidase, chloroplastic)

Phytohormone action > abscisic acid > biosynthesis > neoxanthin synthase (ABA4) (3):
- LOC101257039 (protein ABA DEFICIENT 4, chloroplastic-like)
- LOC101257339 (protein ABA DEFICIENT 4, chloroplastic-like)
- LOC101268051 (protein ABA DEFICIENT 4, chloroplastic)

Phytohormone action > abscisic acid > biosynthesis > neoxanthin biosynthesis cofactor (NXD1) (1):
- NXD1 (Protein NEOXANTHIN-DEFICIENT 1)

Phytohormone action > abscisic acid > biosynthesis > neoxanthin cleavage protein (3):
NCED1, NCED2, Solyc05g053530

Phytohormone action > abscisic acid > biosynthesis > xanthoxin oxidase (ABA2) (2):
- Solyc04g071960
- LOC101254297 ((+)-borneol dehydrogenase 2)

Phytohormone action > abscisic acid > biosynthesis > xanthoxin oxidase molybdopterin sulfurase (ABA3) (1):
- FLACCA (molybdenum cofactor sulfurase)

Phytohormone action > abscisic acid > biosynthesis > abscisic aldehyde oxidase (6):
TAO3, Solyc11g071610, TAO2, LOC101250328, Solyc11g071580, AO1
